One subsystem of EMBL GEMs Luminiphilus syltensis NOR5 1B, a genome-scale metabolic model of Luminiphilus syltensis NOR5 1B: 4 reactions and 5 genes.
The model file names no subsystems; reactions are grouped by the subsystem or pathway that their identifiers have in BiGG, VMH, KEGG or MetaCyc, so a group may be only a fragment of its pathway.

reaction | equation | compartment | EC | gene rule | PMID
Methylglyoxal synthase | Dihydroxyacetone phosphate -> Methylglyoxal + Phosphate | cytosol | 4.2.3.3 | none (spontaneous) | -
L-Lactaldehyde:NADP+ 1-oxidoreductase | H+ + Methylglyoxal + NADPH -> L-Lactaldehyde + NADP+ | cytosol | 1.2.1.49 | WP_009018826.1 | -
Lactoylglutathione lyase | Reduced glutathione + Methylglyoxal -> (R)-S-Lactoylglutathione | cytosol | 4.4.1.5 | WP_040481793.1 | -
Hydroxyacylglutathione hydrolase | H2O + (R)-S-Lactoylglutathione -> Reduced glutathione + H+ + D-Lactate | cytosol | 3.1.2.6 | WP_009019109.1 or WP_009019186.1 or WP_009019822.1 | -

Subsystem: Methylglyoxal Metabolism